Organism: Pelagirhabdus alkalitolerans. Proteins placed by automatic annotation (unreviewed entries).

Member: ribonucleoside-diphosphate reductase (EC 1.17.4.1). Genes: SAMN05421734_10419 (A0A1G6IFP2), SAMN05421734_10420 (A0A1G6IH27)
  a 2'-deoxyribonucleoside 5'-diphosphate + [thioredoxin]-disulfide + H2O = a ribonucleoside 5'-diphosphate + [thioredoxin]-dithiol [RHEA:23252]

Pathway: DNA replication (genetic information processing) in Pelagirhabdus alkalitolerans.
